2725493.3 (emmamglass/ProbioticsAndWomensHealth): Geraniol degradation
Organism: Brevundimonas huaxiensis
4 reactions and 5 genes.
The model file names no subsystems; reactions are grouped by the subsystem or pathway that their identifiers have in BiGG, VMH, KEGG or MetaCyc, so a group may be only a fragment of its pathway.
Identifiers like brev:E7T10_02715 are KEGG genes, often of other species, which seem to stand in for this genome's matching genes.

1. 3-hydroxy-5-methylhex-4-enoyl-CoA hydro-lyase (rxn07882_c), EC 4.2.1.-, 4.2.1.17
   (2E)-5-Methylhexa-2,4-dienoyl-CoA + H2O ⇌ 3-Hydroxy-5-methylhex-4-enoyl-CoA  (cytosol)
   Genes: brev:E7T10_02715 or bvc:CEP68_01615 or brev:E7T10_00820

2. 3-hydroxy-5-methylhex-4-enoyl-CoA:NAD+ oxidoreductase (rxn07883_c), EC 1.1.1.35
   3-Hydroxy-5-methylhex-4-enoyl-CoA + NAD ⇌ 5-Methyl-3-oxo-4-hexenoyl-CoA + NADH + H+  (cytosol)
   Genes: brev:E7T10_02715

3. 3-Hydroxy-3-(4-Methylpent-3-En-1-Yl)Glutaryl-Coa Acetate-Lyase (7-Methyl-3-Oxooct-6-Enoyl-Coa-Forming) (rxn07879_c), EC 4.1.3.26, 4.1.3.4
   3-Hydroxy-3-(4-methylpent-3-en-1-yl)glutaryl-CoA ⇌ 7-Methyl-3-oxo-6-octenoyl-CoA + Acetate  (cytosol)
   Genes: brev:E7T10_00720

4. citronellyl-CoA ligase (rxn07877_c), EC 6.2.1.-
   Citronellate + ATP + CoA → Citronellyl-CoA + PPi + AMP + H+  (cytosol)
   Genes: halc:EY643_13475

Genes: brev:E7T10_02715, bvc:CEP68_01615, brev:E7T10_00820, brev:E7T10_00720, halc:EY643_13475